Pantothenate/CoA biosynthesis in Paraneptunicella aestuarii NBU2194

Genome GCF_019900845.1 (Gammaproteobacteria); 7 of 13 orthologous groups present.

- PanB, Ketopantoate hydroxymethyltransferase (COG0413; EC 2.1.2.11): KIH87_RS17845 (WP_232361519.1, 264 aa)
  (6R)-5,10-methylene-5,6,7,8-tetrahydrofolate + 3-methyl-2-oxobutanoate + H2O = 2-dehydropantoate + (6S)-5,6,7,8-tetrahydrofolate
- PanE, Ketopantoate reductase (COG1893; EC 1.1.1.169): KIH87_RS04445 (WP_232360333.1, 360 aa), KIH87_RS05200 (WP_232360479.1, 336 aa), KIH87_RS12435 (WP_232358189.1, 310 aa)
  (R)-pantoate + NADP(+) = 2-dehydropantoate + NADPH + H(+)
- GadA, Aspartate 1-decarboxylase (COG0076; EC 4.1.1.11): KIH87_RS09925 (WP_232361377.1, 1514 aa), KIH87_RS19210 (WP_232359464.1, 471 aa)
  L-aspartate + H(+) = beta-alanine + CO2
- PanC, Pantothenate synthetase (pantoate--beta-alanine ligase, AMP-forming) (COG0414; EC 6.3.2.1): KIH87_RS17840 (WP_232359201.1, 283 aa)
  (R)-pantoate + beta-alanine + ATP = (R)-pantothenate + AMP + diphosphate + H(+)
- CoaBC, Phosphopantothenoylcysteine synthetase (COG0452; EC 4.1.1.36;EC 6.3.2.5): KIH87_RS00240 (WP_232359540.1, 401 aa)
  N-[(R)-4-phosphopantothenoyl]-L-cysteine + H(+) = (R)-4'-phosphopantetheine + CO2; (R)-4'-phosphopantothenate + L-cysteine + CTP = N-[(R)-4-phosphopantothenoyl]-L-cysteine + CMP + diphosphate + H(+)
- CoaD, Phosphopantetheine adenylyltransferase (COG0669; EC 2.7.7.3): KIH87_RS00275 (WP_232359547.1, 168 aa)
  (R)-4'-phosphopantetheine + ATP + H(+) = 3'-dephospho-CoA + diphosphate
- CoaE, Dephospho-CoA kinase (COG0237; EC 2.7.1.24): KIH87_RS15420 (WP_232358743.1, 211 aa)
  3'-dephospho-CoA + ATP = ADP + CoA + H(+)
Not found in this genome: PanD (COG0853), aPPS (COG1701), CoaA (COG1072), PanK (COG5146), PoK (COG1829), CAB4 (COG1019)
